# Cell division > meiotic recombination > meiotic crossover > RTR Holliday junction dissolution complex

Organism: Glycine max
Source: MapMan bin assignment (MapMan store resource 533)

Cell division > meiotic recombination > meiotic crossover > RTR Holliday junction dissolution complex > helicase component RecQ4A (2):
LOC100800006 LOC100817867

Cell division > meiotic recombination > meiotic crossover > RTR Holliday junction dissolution complex > topoisomerase component TOP3-alpha (1):
LOC100818971

Cell division > meiotic recombination > meiotic crossover > RTR Holliday junction dissolution complex > non-catalytic component RMI1 (1):
- LOC100803734 (recQ-mediated genome instability protein 1)

Cell division > meiotic recombination > meiotic crossover > RTR Holliday junction dissolution complex > non-catalytic accessory component RMI2 (1):
LOC100780251

Identifier: 13.3.5.3
Parent bin: Cell division > meiotic recombination > meiotic crossover
Child terms with annotated genes: Cell division > meiotic recombination > meiotic crossover > RTR Holliday junction dissolution complex > helicase component RecQ4A (2); Cell division > meiotic recombination > meiotic crossover > RTR Holliday junction dissolution complex > topoisomerase component TOP3-alpha (1); Cell division > meiotic recombination > meiotic crossover > RTR Holliday junction dissolution complex > non-catalytic component RMI1 (1); Cell division > meiotic recombination > meiotic crossover > RTR Holliday junction dissolution complex > non-catalytic accessory component RMI2 (1)
